7,8-dihydroneopterin triphosphate biosynthesis in Bifidobacterium ramosum

Class: Cofactor biosynthesis. Proteins placed by automatic annotation (unreviewed entries).

Sub-pathway: 7,8-dihydroneopterin triphosphate from GTP
Step 1 of 1: GTP cyclohydrolase I (EC 3.5.4.16). Genes: folE (DSM100688_0784, A0A6L4X296)
  GTP + H2O = 7,8-dihydroneopterin 3'-triphosphate + formate + H(+) [RHEA:17473]
